lutein biosynthesis

Organism: Brassica rapa FPsc
Source: Brapa_FPscCyc table of 20180702 (computationally predicted pathway/genome database)

Identifier: PWY-5947
Pathway class: C40 Carotenoid Biosynthesis
Part of: superpathway of carotenoid biosynthesis in plants
Evidence in the reference record: computational

Summary (from the reference record of this pathway):
General information: Carotenoids with cyclic ends are integral constituents of plants, algae and cyanobacteria photosynthetic reaction centers. Animals, including humans, cannot synthesize carotenoids, although they are an essential source of retinoids and vitamin A. These isoprenoids pigments are lipid-soluble and are involved in a variety of functions including: protection against photooxidative stress through energy-dissipation of excess light absorbed by the antenna pigments; light-harvest for photosynthesis; the prominent lutein, as well as zeaxanthin, are involved in the reduction of cataract and macular degeneration; others are exploited as coloring agents in flowers and fruits to attract pollinators (and in industry as food colorant) and agents of seed dispersal; finally they are precursors for the plant growth hormone abscisic acid and vitamin A (for a succinct review of the applications of carotenoids, see [PMID 15012246]). Carotenoids are C40 isoprenoids which consist of eight isoprene units and can be divided in two major groups: carotene and xanthophylls. Carotenes are linear or cyclized hydrocarbons such as lycopene, α-carotene and β-carotene. Xanthophylls are oxygenated derivatives (epoxy, keto or hydroxyl groups) of carotenes; for example: lutein, zeaxanthin. The carotenoid composition varies from species to species; the concentration and composition of xanthophylls are affected by light intensity and the accumulation of specific carotenoids in fruit and flower chromoplasts is a highly, developmentally regulated process [PMID 12232210, 8485401]. Important carotenoids variations are observed during fruit ripening (for review, see [PMID 10205893]). Higher plant chloroplasts typically accumulate lutein, β-carotene, violaxanthin and neoxanthin in the thylakoid membrane-bound photosystems [PMID 1885603]. β-Carotene is generally found in the reaction center where it plays a critical photoprotective role by quenching triplet chlorophyll and singlet oxygen, and can undergo rapid degradation during photooxidation. Adjacent to the reaction centers, in the core complex proteins, β-carotene and lutein can be found [PMID 1885603, 8444169]. Finally, the surrounding antenna complexes contain xanthophylls (lutein, violaxanthin and neoxanthin) [PMID 1885603, 8444169]. In the chromoplasts of ripening fruits and flower petals, and in the chloroplasts of senescing leaves, the carotenoids are found in membranes or in oil bodies or other structures within the stroma. This pathway: Lutein is a xanthophyll carotenoid abundant in green leafy vegetables such as spinach and kale, but also found in other organisms. Lutein is used as an antioxidant and for blue light absorption. In some fruits and flowers, such as marigolds lutein is covalently bound to one or more fatty acids. In animals lutein is found in egg yolks, fats and the corpus luteum (endocrine structure in mammals, involved in the production of the progestogens during pregnancy). It is also found in a concentrated area of the macula, a small area of the retina responsible for central vision. Lutein is produced from δ-carotene in three steps via α-carotene and zeinoxanthin.

Steps:
1. δ-carotene => α-carotene (EC 5.5.1.19; RXN1F-148)
   no enzyme is linked to this step in the database
2. H+ + α-carotene + NADPH + dioxygen => zeinoxanthin + NADP+ + H2O (EC 1.14.99; RXN-5961)
   enzyme: β-ring hydroxylase, encoded by Brara.H00705, Brara.H00795, Brara.K00231
3. zeinoxanthin + a reduced [NADPH-hemoprotein reductase] + dioxygen => lutein + an oxidized [NADPH-hemoprotein reductase] + H2O (EC 1.14.14.158; RXN-5962)
   enzyme: zeinoxanthin ε-monooxygenase, encoded by Brara.G01570

Genes (4): Brara.H00705, Brara.H00795, Brara.K00231, Brara.G01570
